# Protein modification > phosphorylation > CK protein kinase superfamily > protein kinase (CKL)

Organism: Manihot esculenta
Source: MapMan bin assignment (MapMan store resource 540)

Genes assigned to this bin (13):
LOC110610914 LOC110621161 LOC110629984 LOC110603766 LOC110602819 LOC110611389 LOC110603630 LOC110628242 LOC110601903 LOC110613724 LOC110622946 LOC110611278 LOC110626600

Identifier: 18.4.4.1
Parent bin: Protein modification > phosphorylation > CK protein kinase superfamily
